UDP-alpha-D-glucuronate biosynthesis in Paenibacillus rigui

Class: Nucleotide-sugar biosynthesis. Proteins placed by automatic annotation (unreviewed entries).

Sub-pathway: UDP-alpha-D-glucuronate from UDP-alpha-D-glucose
Step 1 of 1: UDP-glucose 6-dehydrogenase (EC 1.1.1.22). Genes: CF651_23455 (A0A229UKH5), CF651_11575 (A0A229UR36)
  UDP-alpha-D-glucose + 2 NAD(+) + H2O = UDP-alpha-D-glucuronate + 2 NADH + 3 H(+) [RHEA:23596]
